Organism: Penicillium solitum. Proteins placed by automatic annotation (unreviewed entries).

Sub-pathway: protoheme from protoporphyrin-IX
Step 1 of 1: protoporphyrin ferrochelatase (EC 4.98.1.1). Genes: PENSOL_c004G01256 (A0A1V6RIQ3)
  heme b + 2 H(+) = protoporphyrin IX + Fe(2+) [RHEA:22584]

Pathway: protoheme biosynthesis (porphyrin-containing compound metabolism) in Penicillium solitum.
